# Two-component system - Acidothermus cellulolyticus
KEGG pathway ace02020
Organism: Acidothermus cellulolyticus (Prokaryotes > Bacteria > Actinomycetota > Acidothermus)
The steps and any description are KEGG's general ones. This genome's genes are matched to them by orthology.
Class: Environmental Information Processing > Signal transduction

Two-component signal transduction systems enable bacteria to sense, respond, and adapt to changes in their environment or in their intracellular state. Each two-component system consists of a sensor protein-histidine kinase (HK) and a response regulator (RR). In the prototypical two-component pathway, the sensor HK phosphorylates its own conserved His residue in response to a signal(s) in the environment. Subsequently, the phosphoryl group of HK is transferred onto a specific Asp residue on the RR. The activated RR can then effect changes in cellular physiology, often by regulating gene expression. Two-component pathways thus often enable cells to sense and respond to stimuli by inducing changes in transcription.

[Interactions and regulation (reference wiring, genes placed by orthology)]
  Orthophosphate is linked to Acel_0089 [senX3] (relation type not given).
  Acel_0089 [senX3] activates Acel_0088 [regX3] by phosphorylation.
  Acel_0088 [regX3] induces expression of Acel_0091 [pstS] and Acel_0089 [senX3].
  Potassium cation activates Acel_1195 [kdpD].
  Acel_1195 [kdpD] activates Acel_1196 [kdpE]/Acel_1606 [kdpE] by phosphorylation.
  Acel_0194 [desK] activates Acel_0195 [desR] by phosphorylation.
  Acel_1594 [mprB] activates Acel_1595 [mprA] by phosphorylation.
  Acel_1595 [mprA] induces expression of Acel_1593 [pepD].
  CO is linked to Acel_0516 [devS] (relation type not given).
  Acel_0516 [devS] activates Acel_0518 [devR] by phosphorylation.
  Nitric oxide is linked to Acel_0516 [devS] (relation type not given).
  Acel_1764 [mtrB]/Acel_1831 [mtrB] activates Acel_1765 [mtrA] by phosphorylation.
  Acel_1765 [mtrA] induces expression of Acel_0001 [dnaA].
  Acel_1564 [glnD] activates Acel_1565 [glnB].
  The complex of Acel_1793 [cheA] + Acel_1751 [mcp] + Acel_0224 [cheW]/Acel_1792 [cheW]/Acel_1871 [cheW] activates Acel_1785 [cheY]/Acel_1787 [cheY] and Acel_0222 [cheB]/Acel_1789 [cheB] by phosphorylation.
  Acel_0222 [cheB]/Acel_1789 [cheB] inhibits Acel_1751 [mcp] by demethylation.
  Acel_0223 [cheR]/Acel_1788 [cheR] activates Acel_1751 [mcp] by methylation.

[Genes]
  Acel_0089: histidine kinase [K07768; EC 2.7.13.3]
  Acel_0088: two component transcriptional regulator, winged helix family [K07776]
  Acel_0091: phosphate ABC transporter substrate-binding protein, PhoT family [K02040]
  Acel_1716: peptidase S1 and S6, chymotrypsin/Hap [K04771; EC 3.4.21.107]
  Acel_0834: flagellin domain protein [K02406]
  Acel_1546: RNA polymerase, sigma 28 subunit, SigD/FliA/WhiG [K02405]
  Acel_2032: RNA polymerase, sigma 28 subunit, SigD/FliA/WhiG [K02405]
  Acel_0851: MotA/TolQ/ExbB proton channel [K02556]
  Acel_1195: periplasmic sensor signal transduction histidine kinase [K07646; EC 2.7.13.3]
  Acel_1196: two component transcriptional regulator, winged helix family [K07667]
  Acel_1606: two component transcriptional regulator, winged helix family [K07667]
  Acel_1133: cytochrome oxidase assembly [K02259; EC 1.17.99.9]
  Acel_1594: periplasmic sensor signal transduction histidine kinase [K07653; EC 2.7.13.3]
  Acel_1595: two component transcriptional regulator, winged helix family [K07669]
  Acel_1593: peptidase S1 and S6, chymotrypsin/Hap [K08372; EC 3.4.21.-]
  Acel_1764: periplasmic sensor signal transduction histidine kinase [K07654; EC 2.7.13.3]
  Acel_1831: periplasmic sensor signal transduction histidine kinase [K07654; EC 2.7.13.3]
  Acel_1765: two component transcriptional regulator, winged helix family [K07670]
  Acel_0001: chromosomal replication initiator protein DnaA [K02313]
  Acel_1647: Malate dehydrogenase (oxaloacetate-decarboxylating) [K00027; EC 1.1.1.38]
  Acel_0509: molybdopterin dinucleotide-binding region [K00370; EC 1.7.5.1, 1.7.99.-]
  Acel_0510: molybdopterin oxidoreductase [K00370; EC 1.7.5.1, 1.7.99.-]
  Acel_0508: respiratory nitrate reductase beta subunit [K00371; EC 1.7.5.1, 1.7.99.-]
  Acel_0506: respiratory nitrate reductase gamma subunit [K00374; EC 1.7.5.1, 1.7.99.-]
  Acel_0507: respiratory nitrate reductase chaperone NarJ [K00373]
  Acel_0829: carbon storage regulator, CsrA [K03563]
  Acel_0194: putative signal transduction histidine kinase [K07778; EC 2.7.13.3]
  Acel_0195: two component transcriptional regulator, LuxR family [K07693]
  Acel_0516: putative signal transduction histidine kinase [K07682; EC 2.7.13.3]
  Acel_0518: two component transcriptional regulator, LuxR family [K07695]
  Acel_1736: hypothetical protein [K02651]
  Acel_0975: Cobyrinic acid a,c-diamide synthase [K02282]
  Acel_1739: type II secretion system protein E [K02283; EC 7.4.2.8]
  Acel_1982: type II secretion system protein E [K02283; EC 7.4.2.8]
  Acel_1738: type II secretion system protein [K12510]
  Acel_1981: putative integral membrane protein [K12510]
  Acel_1737: type II secretion system protein [K12511]
  Acel_1980: type II secretion system protein [K12511]
  Acel_1564: metal dependent phosphohydrolase [K00990; EC 2.7.7.59]
  Acel_1565: nitrogen regulatory protein P-II [K04751]
  Acel_0919: L-glutamine synthetase [K01915; EC 6.3.1.2]
  Acel_0923: L-glutamine synthetase [K01915; EC 6.3.1.2]
  Acel_1096: L-glutamine synthetase [K01915; EC 6.3.1.2]
  Acel_1851: L-glutamine synthetase [K01915; EC 6.3.1.2]
  Acel_0672: acetyl-CoA acetyltransferase [K00626; EC 2.3.1.9]
  Acel_1318: secretory protein [K02650]
  Acel_1319: secretory protein [K02650]
  Acel_0223: MCP methyltransferase, CheR-type [K00575; EC 2.1.1.80]
  Acel_1788: MCP methyltransferase, CheR-type [K00575; EC 2.1.1.80]
  Acel_1751: methyl-accepting chemotaxis sensory transducer [K03406]
  Acel_0224: CheW protein [K03408]
  Acel_1792: CheW protein [K03408]
  Acel_1871: CheW protein [K03408]
  Acel_1793: CheA signal transduction histidine kinase [K03407; EC 2.7.13.3]
  Acel_1785: response regulator receiver protein [K03413]
  Acel_1787: response regulator receiver protein [K03413]
  Acel_0222: response regulator receiver modulated CheB methylesterase [K03412; EC 3.1.1.61, 3.5.1.44]
  Acel_1789: response regulator receiver modulated CheB methylesterase [K03412; EC 3.1.1.61, 3.5.1.44]
  Acel_1873: CheA signal transduction histidine kinase [K13490]
  Acel_1016: cyclic nucleotide-binding protein [K10914]
  Acel_1995: transcriptional regulator [K10914]
  Acel_0600: cytochrome bd quinol oxidase subunit 1 apoprotein [K00425; EC 7.1.1.7]
  Acel_0599: cytochrome bd quinol oxidase subunit 2 apoprotein [K00426; EC 7.1.1.7]
  Acel_0638: UDP-N-acetylglucosamine 2-epimerase [K01791; EC 5.1.3.14]
  Acel_0135: Cellulase [K01179; EC 3.2.1.4]
  Acel_0614: glycoside hydrolase, family 5 [K01179; EC 3.2.1.4]
  Acel_0970: glycoside hydrolase, family 9 [K01179; EC 3.2.1.4]
  Acel_1701: processive endocellulase [K01179; EC 3.2.1.4]
  Acel_0615: glycoside hydrolase, family 6 [K19668; EC 3.2.1.91]

[Compounds on the reference map, across all species]
Oxygen; Orthophosphate; L-Glutamate; D-Glucose; Manganese; Oxaloacetate; Zinc cation; Succinate; L-Aspartate; L-Glutamine; Copper; Nitrite; D-Glucose 6-phosphate; Fumarate; (S)-Malate; Citrate; Acetoacetate; CO; Potassium cation; Nitrate; Hydrogen; Nickel; Magnesium cation; Ubiquinone; Nitric oxide; L-Noradrenaline; Nitrogen; L-Adrenaline; Menaquinone; L-Fucose; Trimethylamine N-oxide; Bacitracin; Tetrathionate; (3R)-3-Hydroxydodecanoyl-[acyl-carrier protein]; 2-Demethylmenaquinone; Fe-enterobactin; Vancomycin; Lead; Polymyxin B; N-(3-(S)-Hydroxybutyryl)homoserine lactone; 3-Hydroxy-palmitic acid methyl ester; Ramoplanin A2; Colistin sulfate; Fe3+; AI-2; 3',5'-Cyclic diGMP; CAI-1; 12-Methyltetradecanoic acid; cis-11-Methyl-2-dodecenoic acid; AIP-1; CSP; AIP-2; AIP-3; AIP-4; AgrD1 peptide

[Related pathways]
  Oxidative phosphorylation; Peptidoglycan biosynthesis; Nitrogen metabolism; Bacterial chemotaxis; Flagellar assembly; Bacterial secretion system
